Organism: Chryseobacterium scophthalmum. Proteins placed by automatic annotation (unreviewed entries).

Sub-pathway: D-alanine from L-alanine
Step 1 of 1: alanine racemase (EC 5.1.1.1). Genes: SAMN05421769_2414 (A0A1N6HDI6)
  L-alanine = D-alanine [RHEA:20249]

Pathway: D-alanine biosynthesis (amino-acid biosynthesis) in Chryseobacterium scophthalmum.
